Reactions with no subsystem in unclassified Clostridiales 4 (metagenomic species pangenome msp_0556) (part 2 of 2)
Subsystem of Gut microbiome atlas model msp_0556, a genome-scale metabolic model of unclassified Clostridiales 4 (metagenomic species pangenome msp_0556). It holds 400 reactions.

203. (E)-octaprenyl-diphosphate:isopentenyl-diphosphate, EC 2.5.1.11
   Isopentenyldiphosphate + Farnesylfarnesylgeraniol => PPi + Solanesyl diphosphate  (cytosol)

204. (E)-nonaprenyl-diphosphate:isopentenyl-diphosphatenonaprenyltranstransferase, EC 2.5.1.-
   Isopentenyldiphosphate + Solanesyl diphosphate => PPi + all trans Decaprenyl diphosphate  (cytosol)

205. di-trans,poly-cis-decaprenyl-diphosphate:isopentenyl-diphosphate, EC 2.5.1.31
   Isopentenyldiphosphate + all trans Decaprenyl diphosphate => PPi + Bactoprenyl diphosphate  (cytosol)

206. murein polymerizing transglycosylase 2 (three linked units)
   Undecaprenyl-diphospho-N-acetylmuramoyl--N-acetylglucosamine-L-ala-D-glu-meso-2-6-diaminopimeloyl-D-ala-D-ala + two linked disacharide pentapeptide murein units (uncrosslinked, middle of chain) <=> Bactoprenyl diphosphate + three linked disacharide pentapeptide murein units (uncrosslinked, middle of chain)  (cytosol)

207. murein crosslinking transpeptidase 1A:(A2pm->D-ala) (periplasm)
   three linked disacharide pentapeptide murein units (uncrosslinked, middle of chain) <=> 2 D-Alanine + three disacharide linked murein units (pentapeptide crosslinked tetrapeptide (A2pm->D-ala) tetrapeptide corsslinked tetrapeptide (A2pm->D-ala)) (middle of chain)  (cytosol)

208. murein D,D-carboxypeptidase (murein5px4p) (periplasm), EC 3.4.16.4
   H2O + two disacharide linked murein units, pentapeptide crosslinked tetrapeptide (A2pm->D-ala) (middle of chain) <=> D-Alanine + two disacharide linked murein units, tetrapeptide corsslinked tetrapeptide (A2pm->D-ala) (middle of chain)  (cytosol)

209. murein D,D-carboxypeptidase (murein5px4px4p) (periplasm), EC 3.4.16.4
   H2O + three disacharide linked murein units (pentapeptide crosslinked tetrapeptide (A2pm->D-ala) tetrapeptide corsslinked tetrapeptide (A2pm->D-ala)) (middle of chain) <=> D-Alanine + three disacharide linked murein units (tetrapeptide crosslinked tetrapeptide (A2pm->D-ala) & tetrapeptide corsslinked tetrapeptide (A2pm->D-ala)) (middle of chain)  (cytosol)

210. murein D,D-carboxypeptidase (murein5p5p) (periplasm), EC 3.4.16.4
   H2O + two linked disacharide pentapeptide murein units (uncrosslinked, middle of chain) <=> D-Alanine + two linked disacharide pentapeptide and tetrapeptide murein units (uncrosslinked, middle of chain)  (cytosol)

211. murein D,D-carboxypeptidase (murein5p4p) (periplasm), EC 3.4.16.4
   H2O + two linked disacharide pentapeptide and tetrapeptide murein units (uncrosslinked, middle of chain) <=> D-Alanine + two linked disacharide tetrapeptide murein units (uncrosslinked, middle of chain)  (cytosol)

212. murein D,D-carboxypeptidase (murein5p3p) (periplasm), EC 3.4.16.4
   H2O + two linked disacharide pentapeptide and tripeptide murein units (uncrosslinked, middle of chain) <=> D-Alanine + two linked disacharide tetrapeptide and tripeptide murein units (uncrosslinked, middle of chain)  (cytosol)

213. murein L,D-carboxypeptidase (murein4p3p) (periplasm), EC 3.4.17.13
   H2O + two linked disacharide tetrapeptide and tripeptide murein units (uncrosslinked, middle of chain) <=> D-Alanine + two linked disacharide tripeptide murein units (uncrosslinked, middle of chain)  (cytosol)

214. murein D,D-endopeptidase (murein5px4p) (periplasm)
   H2O + two disacharide linked murein units, pentapeptide crosslinked tetrapeptide (A2pm->D-ala) (middle of chain) <=> two linked disacharide pentapeptide and tetrapeptide murein units (uncrosslinked, middle of chain)  (cytosol)

215. 5'-ribonucleotide phosphohydrolase, EC 3.1.3.5
   H2O + 5'-Ribonucleotide => Phosphate + H+ + Ribonucleoside  (cytosol)

216. FACOAL140(ISO), EC 6.2.1.3
   ATP + CoA + H+ + fa1 => PPi + AMP + fa1coa  (cytosol)

217. FACOAL150(anteiso), EC 6.2.1.3
   ATP + CoA + H+ + fa4 => PPi + AMP + fa4coa  (cytosol)

218. FACOAL150(ISO), EC 6.2.1.3
   ATP + CoA + H+ + fa3 => PPi + AMP + fa3coa  (cytosol)

219. FACOAL160(ISO), EC 6.2.1.3
   ATP + CoA + H+ + fa6 => PPi + AMP + fa6coa  (cytosol)

220. FACOAL170(anteiso), EC 6.2.1.3
   ATP + CoA + H+ + fa12 => PPi + AMP + fa12coa  (cytosol)

221. FACOAL170(ISO), EC 6.2.1.3
   ATP + CoA + H+ + fa11 => PPi + AMP + fa11coa  (cytosol)

222. APSPTi, EC 1.8.4.10
   APS + trdrd => AMP + Sulfite + trdox  (cytosol)

223. cysteine synthase (Thiosulfate), EC 4.2.99.8, 2.5.1.47, 2.5.1.49
   H2S2O3 + O-Acetyl-L-serine + trdrd => Acetate + Sulfite + L-Cysteine + trdox  (cytosol)

224. Acyl-CoA hydrolase, EC 3.1.2.18, 3.1.2.19, 3.1.2.20
   H2O + Acyl-CoA => CoA + Carboxylic acid + H+  (cytosol)

225. Orthophosphoric-monoester phosphohydrolase (alkaline optimum), EC 3.1.3.1, 3.1.3.2
   H2O + Phosphate monoester => Phosphate + Alcohol + H+  (cytosol)

226. L-Histidinal:NAD+ oxidoreductase, EC 1.1.1.23
   2 NADH + H+ + L-Histidine => H2O + 2 NAD + L-Histidinal  (cytosol)

227. 2-Lysophosphatidylcholine acylhydrolase, EC 3.1.1.5
   2 H2O + Lecithin => 2 Carboxylic acid + 2 H+ + Glycerophosphocholine  (cytosol)

228. (S)-2-Hydroxy-acid:oxygen 2-oxidoreductase, EC 1.1.3.15
   O2 + (S)-2-Hydroxyacid => H2O2 + 2-Oxo acid  (cytosol)

229. rxn05778, EC 1.4.1.1, 1.4.1.2, 1.4.1.3, 1.4.1.4, 1.4.1.5, 1.4.1.7, 1.4.1.8, 1.4.1.9, 1.4.1.10, 1.4.1.12, 1.4.1.15, 1.4.1.19, 1.4.1.20
   NADH + NH3 + 2-Oxo acid => H2O + NAD + alpha-Amino acid  (cytosol)

230. rxn05779, EC 1.4.1.1, 1.4.1.2, 1.4.1.3, 1.4.1.4, 1.4.1.5, 1.4.1.7, 1.4.1.8, 1.4.1.9, 1.4.1.10, 1.4.1.12, 1.4.1.15, 1.4.1.19, 1.4.1.20
   NADPH + NH3 + 2-Oxo acid => H2O + NADP + alpha-Amino acid  (cytosol)

231. triacylglycerol acylhydrolase, EC 3.1.1.3, 3.1.1.34, 3.1.1.79
   H2O + Triglyceride => Carboxylic acid + H+ + 1,2-Diacyl-sn-glycerol  (cytosol)

232. 1,2-Diacyl-sn-glycerol acylhydrolase, EC 3.1.1.3
   H2O + 1,2-Diacyl-sn-glycerol => Carboxylic acid + H+ + 2-Glyceride  (cytosol)

233. NADH:ubiquinone oxidoreductase, EC 1.6.5.3
   NADH + H+ + Q => NAD + QH2  (cytosol)

234. rxn06285, EC 2.1.1.72
   S-Adenosyl-L-methionine + DNA adenine => S-Adenosyl-homocysteine + H+ + DNA 6-methylaminopurine  (cytosol)

235. tRNA-uridine uracilmutase, EC 5.4.99.12
   tRNA uridine => tRNA pseudouridine  (cytosol)

236. alpha-L-fucoside fucohydrolase, EC 3.2.1.51
   H2O + alpha-L-Fucoside => Alcohol + L-Fucose  (cytosol)

237. (3R)-3-Hydroxyacyl-CoA hydro-lyase, EC 4.2.1.17
   (R)-3-Hydroxyacyl-CoA <=> H2O + cis-2,3-Dehydroacyl-CoA  (cytosol)

238. S-Adenosyl-L-methionine:unsaturated-phospholipid methyltransferase, EC 2.1.1.79
   S-Adenosyl-L-methionine + Phospholipid olefinic fatty acid => S-Adenosyl-homocysteine + H+ + Phospholipid cyclopropane fatty acid  (cytosol)

239. 5,10-Methylenetetrahydrofolate:tRNA-UpsiC, EC 2.1.1.74
   5-10-Methylenetetrahydrofolate + FADH2 + tRNA UpsiC => FAD + Tetrahydrofolate + tRNA TpsiC  (cytosol)

240. tRNA-guanine:queuine tRNA-ribosyltransferase, EC 2.4.2.29
   Base Q + tRNA guanine => H+ + Guanine + tRNA queuine  (cytosol)

241. UDPglucose:poly(glycerol-phosphate) alpha-D-glucosyltransferase, EC 2.4.1.52
   UDP-glucose + (Glycerophosphate)n <=> UDP + alpha-D-Glucosylpoly(glycerol phosphate)  (cytosol)

242. S-(2-Hydroxyacyl)glutathione hydrolase, EC 3.1.2.6
   H2O + S-(2-Hydroxyacyl)glutathione => GSH + 2-Hydroxy carboxylate  (cytosol)

243. arsenate reductase, EC 1.20.4.1
   2 GSH + 2 H+ + Arsenate <=> H2O + Oxidized glutathione + Arsenite  (cytosol)

244. Aminoacyl-tRNA aminoacylhydrolase, EC 3.1.1.29
   H2O + N-Substituted aminoacyl-tRNA => H+ + tRNA + N-Substituted amino acid  (cytosol)

245. 2'-Deoxyribonucleoside triphosphate:oxydized-thioredoxin, EC 1.17.4.2
   Ribonucleoside triphosphate + trdrd => H2O + 2'-Deoxyribonucleoside triphosphate + trdox  (cytosol)

246. biotin-carboxyl-carrier-protein:carbon-dioxide ligase (ADP-forming), EC 6.3.4.14
   ATP + H2CO3 + Holo-[carboxylase] <=> ADP + Phosphate + H+ + Carboxybiotin-carboxyl-carrier protein  (cytosol)

247. Digalactosyl-diacylglycerol galactohydrolase, EC 3.2.1.22
   H2O + DGDG => Galactose + MGDG  (cytosol)

248. Biotin:apo-[acetyl-CoA:carbondioxide ligase (ADP-forming)] ligase, EC 6.3.4.15
   ATP + H+ + BIOT + Apo-[acetyl-CoA carboxylase] => PPi + AMP + Holo-[acetyl-CoA carboxylase]  (cytosol)

249. D-Galactosyl-N-acetyl-D-galactosaminyl-(N-acetylneuraminyl)-D-, EC 3.2.1.23
   H2O + GM1 => Galactose + GM2  (cytosol)

250. Formate acetyltransferase-glycine, EC 1.97.1.4
   S-Adenosyl-L-methionine + Dihydroflavodoxin + [Formate C-acetyltransferase]-glycine <=> L-Methionine + 5'-Deoxyadenosine + Flavodoxin semiquinone + [Formate C-acetyltransferase]-glycin-2-yl radical  (cytosol)

251. Cyanoglycoside glucohydrolase, EC 3.2.1.21
   H2O + Cyanoglycoside => D-Glucose + Cyanohydrin  (cytosol)

252. Formyl-L-methionyl peptide amidohydrolase, EC 3.5.1.88
   H2O + Formyl-L-methionyl peptide <=> Formate + H+ + Methionyl peptide  (cytosol)

253. rubredoxin:superoxide oxidoreductase, EC 1.15.1.2
   2 H+ + O2- + Reduced rubredoxin <=> H2O2 + Oxidized rubredoxin  (cytosol)

254. rxn07056, EC 3.5.1.1, 3.5.1.2, 3.5.1.3, 3.5.1.4, 3.5.1.5, 3.5.1.6, 3.5.1.12, 3.5.1.19, 3.5.1.20, 3.5.1.29, 3.5.1.30, 3.5.1.35, 3.5.1.38, 3.5.1.42, 3.5.1.43, 3.5.1.44
   H2O + Amide => NH3 + Carboxylic acid  (cytosol)

255. rxn07846, EC 4.6.1.-
   2 GTP <=> 2 PPi + cdiGMP  (cytosol)

256. 3-oxoacyl-[acyl-carrier-protein] reductase (n-C12:1), EC 1.1.1.100
   NADPH + H+ + 3-oxo-cis-dodec-5-enoyl-[acyl-carrier protein] => NADP + (R)-3-hydroxy-cis-dodec-5-enoyl-[acyl-carrier protein]  (cytosol)

257. 3-oxoacyl-[acyl-carrier-protein] reductase (n-C14:1), EC 1.1.1.100
   NADPH + H+ + 3-oxo-cis-myristol-7-eoyl-[acyl-carrier protein] => NADP + (R)-3-hydroxy-cis-myristol-7-eoyl-[acyl-carrier protein]  (cytosol)

258. 3-oxoacyl-[acyl-carrier-protein] reductase (n-C16:1), EC 1.1.1.100
   NADPH + H+ + 3-oxo-cis-palm-9-eoyl-[acyl-carrier protein] => NADP + (R)-3-hydroxy-cis-palm-9-eoyl-[acyl-carrier protein]  (cytosol)

259. 3-oxoacyl-[acyl-carrier-protein] reductase (n-C18:0), EC 1.1.1.100
   NADPH + H+ + 3-Oxooctadecanoyl-[acyl-carrier protein] => NADP + R-3-Hydroxyoctadecanoyl-acyl-carrierprotein-  (cytosol)

260. 3-oxoacyl-[acyl-carrier-protein] reductase (n-C18:1), EC 1.1.1.100
   NADPH + H+ + 3-oxo-cis-vacc-11-enoyl-[acyl-carrier protein] => NADP + (R)-3-hydroxy-cis-vacc-11-enoyl-[acyl-carrier protein]  (cytosol)

261. 3-oxoacyl-[acyl-carrier-protein] reductase (n-C4:0), EC 1.1.1.100
   NADPH + H+ + Acetoacetyl-ACP => NADP + (R)-3-Hydroxyacyl-[acyl-carrier protein]  (cytosol)

262. cyclopropane fatty acid synthase (Phosphatidylethanolamine, n-C16:0), EC 2.1.1.79
   2 S-Adenosyl-L-methionine + phosphatidylethanolamine dihexadec-9enoyl => 2 S-Adenosyl-homocysteine + 3 H+ + cyclopropane phosphatidylethanolamine dihexadec-9,10-cyclo-anoyl  (cytosol)

263. cyclopropane fatty acid synthase (Phosphatidylglycerol, n-C16:0), EC 2.1.1.79
   2 S-Adenosyl-L-methionine + Phosphatidylglycerol dihexadec-9-enoyl => 2 S-Adenosyl-homocysteine + 2 H+ + cyclopropane phosphatidylglycerol dihexadec-9,10-cyclo-anoyl  (cytosol)

264. cyclopropane fatty acid synthase (Phosphatidylethanolamine, n-C18:0), EC 2.1.1.79
   2 S-Adenosyl-L-methionine + phosphatidylethanolamine dioctadec-11-enoyl => 2 S-Adenosyl-homocysteine + 3 H+ + cyclopropane phosphatidylethanolamine dioctadec-11,12-cyclo-anoyl  (cytosol)

265. cyclopropane fatty acid synthase (Phosphatidylglycerol, n-C18:0), EC 2.1.1.79
   2 S-Adenosyl-L-methionine + Phosphatidylglycerol dioctadec-11-enoyl => 2 S-Adenosyl-homocysteine + 2 H+ + cyclopropane phosphatidylglycerol dioctadec-11,12-cyclo-anoyl  (cytosol)

266. diacylglycerol kinase (n-C12:0), EC 2.7.1.107
   ATP + 1,2-Diacyl-sn-glycerol didodecanoyl => ADP + 1,2-didodecanoyl-sn-glycerol 3-phosphate  (cytosol)

267. diacylglycerol kinase (n-C14:0), EC 2.7.1.107
   ATP + 1,2-Diacyl-sn-glycerol ditetradecanoyl => ADP + 1,2-ditetradecanoyl-sn-glycerol 3-phosphate  (cytosol)

268. diacylglycerol kinase (n-C14:1), EC 2.7.1.107
   ATP + 1,2-Diacyl-sn-glycerol ditetradec-7-enoyl => ADP + 1,2-ditetradec-7-enoyl-sn-glycerol 3-phosphate  (cytosol)

269. diacylglycerol kinase (n-C16:0), EC 2.7.1.107
   ATP + 1,2-Diacyl-sn-glycerol dihexadecanoyl => ADP + 1,2-dihexadecanoyl-sn-glycerol 3-phosphate  (cytosol)

270. diacylglycerol kinase (n-C16:1), EC 2.7.1.107
   ATP + 1,2-Diacyl-sn-glycerol dihexadec-9-enoyl => ADP + 1,2-dihexadec-9-enoyl-sn-glycerol 3-phosphate  (cytosol)

271. diacylglycerol kinase (n-C18:0), EC 2.7.1.107
   ATP + 1,2-Diacyl-sn-glycerol dioctadecanoyl => ADP + 1,2-dioctadecanoyl-sn-glycerol 3-phosphate  (cytosol)

272. diacylglycerol kinase (n-C18:1), EC 2.7.1.107
   ATP + 1,2-Diacyl-sn-glycerol dioctadec-11-enoyl => ADP + 1,2-dioctadec-11-enoyl-sn-glycerol 3-phosphate  (cytosol)

273. 3-hydroxyacyl-CoA dehydratase (3-hydroxyoctadecanoyl-CoA), EC 4.2.1.17
   H2O + (2E)-Octadecenoyl-CoA => (S)-3-Hydroxyoctadecanoyl-CoA  (cytosol)

274. fatty-acyl-ACP hydrolase, EC 3.1.2.14
   H2O + Tetradecenoyl-ACP => H+ + ACP + tetradecenoate  (cytosol)

275. fatty-acyl-ACP hydrolase, EC 3.1.2.14
   H2O + Hexadecenoyl-ACP => H+ + ACP + hexadecenoate  (cytosol)

276. fatty-acid-CoA ligase (decanoate transport via vectoral Co-A coupling), EC 6.2.1.3
   ATP + CoA + H+ + Decanoate => PPi + AMP + Decanoyl-CoA  (cytosol)

277. fatty-acid-CoA ligase (hexanoate transport via vectoral Co-A coupling), EC 6.2.1.3
   ATP + CoA + H+ + Hexanoate => PPi + AMP + Hexanoyl-CoA  (cytosol)

278. fatty-acid-CoA ligase (octanoate transport via vectoral Co-A coupling), EC 6.2.1.3
   ATP + CoA + H+ + octanoate => PPi + AMP + Octanoyl-CoA  (cytosol)

279. Glycerophosphodiester phosphodiesterase (Glycerophosphoserine), EC 3.1.4.46
   H2O + Glycerophosphoserine => L-Serine + Glycerol-3-phosphate  (cytosol)

280. Phosphatidylserine syntase (Ecoli), EC 2.7.8.8
   L-Serine + CDP-diacylglycerol => CMP + phosphatidylserine (Ecoli)  (cytosol)

281. Lysophospholipase L1 (2-acylglycerophosphoethanolamine, n-C12:0) (periplasm), EC 3.1.1.5
   H2O + 1-Acyl-sn-glycero-3-phosphoethanolamine dodecanoyl => H+ + Glycerophosphoethanolamine + ddca  (cytosol)

282. Lysophospholipase L1 (2-acylglycerophosphoethanolamine, n-C14:0) (periplasm), EC 3.1.1.5
   H2O + 1-Acyl-sn-glycero-3-phosphoethanolamine tetradecanoyl => H+ + Glycerophosphoethanolamine + Myristic acid  (cytosol)

283. Lysophospholipase L1 (2-acylglycerophosphoethanolamine, n-C14:1) (periplasm), EC 3.1.1.5
   H2O + 1-Acyl-sn-glycero-3-phosphoethanolamine tetradec-7-enoyl => H+ + Glycerophosphoethanolamine + tetradecenoate  (cytosol)

284. Lysophospholipase L1 (2-acylglycerophosphoethanolamine, n-C16:0) (periplasm), EC 3.1.1.5
   H2O + 1-Acyl-sn-glycero-3-phosphoethanolamine hexadecanoyl => H+ + Palmitate + Glycerophosphoethanolamine  (cytosol)

285. Lysophospholipase L1 (2-acylglycerophosphoethanolamine, n-C16:1) (periplasm), EC 3.1.1.5
   H2O + 1-Acyl-sn-glycero-3-phosphoethanolamine hexadec-9-enoyl => H+ + Glycerophosphoethanolamine + hexadecenoate  (cytosol)

286. Lysophospholipase L1 (2-acylglycerophosphoethanolamine, n-C18:0) (periplasm), EC 3.1.1.5
   H2O + H+ + L-2-Lysophosphatidylethanolamine => Glycerophosphoethanolamine + ocdca  (cytosol)

287. Lysophospholipase L1 (2-acylglycerophosphoethanolamine, n-C18:1) (periplasm), EC 3.1.1.5
   H2O + L-2-Lysophosphatidylethanolamine => H+ + Glycerophosphoethanolamine + octadecenoate  (cytosol)

288. Lysophospholipase L1 (2-acylglycerophosphoglycerol, n-C12:0) (periplasm), EC 3.1.1.5
   H2O + 1-Acyl-sn-glycero-3-phosphoglycerol dodecanoyl => H+ + ddca + Glycerophosphoglycerol  (cytosol)

289. Glycerophosphodiester phosphodiesterase (Glycerophosphoglycerol), EC 3.1.4.46
   H2O + Glycerophosphoglycerol => Glycerol-3-phosphate + Glycerol  (cytosol)

290. Lysophospholipase L1 (2-acylglycerophosphoglycerol, n-C14:0) (periplasm), EC 3.1.1.5
   H2O + 1-Acyl-sn-glycero-3-phosphoglycerol tetradecanoyl => H+ + Glycerophosphoglycerol + Myristic acid  (cytosol)

291. Lysophospholipase L1 (2-acylglycerophosphoglycerol, n-C14:1) (periplasm), EC 3.1.1.5
   H2O + 1-Acyl-sn-glycero-3-phosphoglycerol tetradec-7-enoyl => H+ + Glycerophosphoglycerol + tetradecenoate  (cytosol)

292. Lysophospholipase L1 (2-acylglycerophosphoglycerol, n-C16:0) (periplasm), EC 3.1.1.5
   H2O + 1-Acyl-sn-glycero-3-phosphoglycerol hexadecanoyl => H+ + Palmitate + Glycerophosphoglycerol  (cytosol)

293. Lysophospholipase L1 (2-acylglycerophosphoglycerol, n-C16:1) (periplasm), EC 3.1.1.5
   H2O + 1-Acyl-sn-glycero-3-phosphoglycerol hexadec-9-enoyl => H+ + Glycerophosphoglycerol + hexadecenoate  (cytosol)

294. Lysophospholipase L1 (2-acylglycerophosphoglycerol, n-C18:0) (periplasm), EC 3.1.1.5
   H2O + 1-Acyl-sn-glycero-3-phosphoglycerol octadecanoyl => H+ + ocdca + Glycerophosphoglycerol  (cytosol)

295. Lysophospholipase L1 (2-acylglycerophosphoglycerol, n-C18:1) (periplasm), EC 3.1.1.5
   H2O + 1-Acyl-sn-glycero-3-phosphoglycerol octadec-11-enoyl => H+ + Glycerophosphoglycerol + octadecenoate  (cytosol)

296. Lysophospholipase L2 (2-acylglycerophosphotidate, n-C12:0), EC 3.1.1.5
   H2O + 2-dodecanoyl-sn-glycerol 3-phosphate => H+ + Glycerol-3-phosphate + ddca  (cytosol)

297. Lysophospholipase L2 (2-acylglycerophosphotidate, n-C14:0), EC 3.1.1.5
   H2O + 2-tetradecanoyl-sn-glycerol 3-phosphate => H+ + Glycerol-3-phosphate + Myristic acid  (cytosol)

298. Lysophospholipase L2 (2-acylglycerophosphotidate, n-C14:1), EC 3.1.1.5
   H2O + 2-tetradec-7-enoyl-sn-glycerol 3-phosphate => H+ + Glycerol-3-phosphate + tetradecenoate  (cytosol)

299. Lysophospholipase L2 (2-acylglycerophosphotidate, n-C16:0), EC 3.1.1.5
   H2O + 2-hexadecanoyl-sn-glycerol 3-phosphate => H+ + Glycerol-3-phosphate + Palmitate  (cytosol)

300. Lysophospholipase L2 (2-acylglycerophosphotidate, n-C16:1), EC 3.1.1.5
   H2O + 2-hexadec-9-enoyl-sn-glycerol 3-phosphate => H+ + Glycerol-3-phosphate + hexadecenoate  (cytosol)

301. Lysophospholipase L2 (2-acylglycerophosphotidate, n-C18:0), EC 3.1.1.5
   H2O + 2-octadecanoyl-sn-glycerol 3-phosphate => H+ + Glycerol-3-phosphate + ocdca  (cytosol)

302. Lysophospholipase L2 (2-acylglycerophosphotidate, n-C18:1), EC 3.1.1.5
   H2O + 2-octadec-11-enoyl-sn-glycerol 3-phosphate => H+ + Glycerol-3-phosphate + octadecenoate  (cytosol)

303. Lysophospholipase L2 (2-acylglycerophosphoethanolamine, n-C12:0), EC 3.1.1.5
   H2O + 2-Acyl-sn-glycero-3-phosphoethanolamine dodecanoyl => H+ + Glycerophosphoethanolamine + ddca  (cytosol)

304. Lysophospholipase L2 (2-acylglycerophosphoethanolamine, n-C14:0), EC 3.1.1.5
   H2O + 2-Acyl-sn-glycero-3-phosphoethanolamine tetradecanoyl => H+ + Glycerophosphoethanolamine + Myristic acid  (cytosol)

305. Lysophospholipase L2 (2-acylglycerophosphoethanolamine, n-C14:1), EC 3.1.1.5
   H2O + 2-Acyl-sn-glycero-3-phosphoethanolamine tetradec-7-enoyl => H+ + Glycerophosphoethanolamine + tetradecenoate  (cytosol)

306. Lysophospholipase L2 (2-acylglycerophosphoethanolamine, n-C16:0), EC 3.1.1.5
   H2O + 2-Acyl-sn-glycero-3-phosphoethanolamine (n-C16:0) => H+ + Palmitate + Glycerophosphoethanolamine  (cytosol)

307. Lysophospholipase L2 (2-acylglycerophosphoethanolamine, n-C16:1), EC 3.1.1.5
   H2O + 2-Acyl-sn-glycero-3-phosphoethanolamine hexadec-9-enoyl => H+ + Glycerophosphoethanolamine + hexadecenoate  (cytosol)

308. Lysophospholipase L2 (2-acylglycerophosphoethanolamine, n-C18:0), EC 3.1.1.5
   H2O + 2-Acyl-sn-glycero-3-phosphoethanolamine (n-C18:0) => H+ + Glycerophosphoethanolamine + ocdca  (cytosol)

309. Lysophospholipase L2 (2-acylglycerophosphoethanolamine, n-C18:1), EC 3.1.1.5
   H2O + 2-Acyl-sn-glycero-3-phosphoethanolamine octadec-11-enoyl => H+ + Glycerophosphoethanolamine + octadecenoate  (cytosol)

310. Lysophospholipase L2 (2-acylglycerophosphoglycerol, n-C12:0), EC 3.1.1.5
   H2O + 2-Acyl-sn-glycero-3-phosphoglycerol dodecanoyl => H+ + ddca + Glycerophosphoglycerol  (cytosol)

311. Lysophospholipase L2 (2-acylglycerophosphoglycerol, n-C14:0), EC 3.1.1.5
   H2O + 2-Acyl-sn-glycero-3-phosphoglycerol tetradecanoyl => H+ + Glycerophosphoglycerol + Myristic acid  (cytosol)

312. Lysophospholipase L2 (2-acylglycerophosphoglycerol, n-C14:1), EC 3.1.1.5
   H2O + 2-Acyl-sn-glycero-3-phosphoglycerol tetradec-7-enoyl => H+ + Glycerophosphoglycerol + tetradecenoate  (cytosol)

313. Lysophospholipase L2 (2-acylglycerophosphoglycerol, n-C16:0), EC 3.1.1.5
   H2O + 2-Acyl-sn-glycero-3-phosphoglycerol hexadecanoyl => H+ + Palmitate + Glycerophosphoglycerol  (cytosol)

314. Lysophospholipase L2 (2-acylglycerophosphoglycerol, n-C16:1), EC 3.1.1.5
   H2O + 2-Acyl-sn-glycero-3-phosphoglycerol hexadec-9-enoyl => H+ + Glycerophosphoglycerol + hexadecenoate  (cytosol)

315. Lysophospholipase L2 (2-acylglycerophosphoglycerol, n-C18:0), EC 3.1.1.5
   H2O + 2-Acyl-sn-glycero-3-phosphoglycerol octadecanoyl => H+ + ocdca + Glycerophosphoglycerol  (cytosol)

316. Lysophospholipase L2 (2-acylglycerophosphoglycerol, n-C18:1), EC 3.1.1.5
   H2O + 2-Acyl-sn-glycero-3-phosphoglycerol octadec-11-enoyl => H+ + Glycerophosphoglycerol + octadecenoate  (cytosol)

317. Lysyl-tRNA synthetase, EC 6.1.1.6
   ATP + L-Lysine + H+ + tRNA(Lys) => PPi + AMP + L-Lysine-tRNA (Lys)  (cytosol)

318. murein L,D-carboxypeptidase (murein5px4p) (periplasm), EC 3.4.17.13
   H2O + two disacharide linked murein units, pentapeptide crosslinked tetrapeptide (A2pm->D-ala) (middle of chain) <=> Ala-Ala + two disacharide linked murein units, tripeptide crosslinked tetrapeptide (A2pm->D-ala) (middle of chain)  (cytosol)

319. murein L,D-carboxypeptidase (murein5p5p) (periplasm), EC 3.4.17.13
   H2O + two linked disacharide pentapeptide murein units (uncrosslinked, middle of chain) <=> Ala-Ala + two linked disacharide pentapeptide and tripeptide murein units (uncrosslinked, middle of chain)  (cytosol)

320. 5'-nucleotidase (dIMP), EC 3.1.3.5
   H2O + dIMP => Phosphate + H+ + Deoxyinosine  (cytosol)

321. Nucleoside triphosphate tripolyhydrolase, EC 3.1.5.1
   H2O + GTP => H+ + Guanosine + Triphosphate  (cytosol)

322. phosphoadenylyl-sulfate reductase (glutaredoxin), EC 1.8.4.8
   3-phosphoadenylylsulfate + glutaredoxin (reduced) => Adenosine 3-5-bisphosphate + Sulfite + glutaredoxin (oxidized)  (cytosol)

323. Adenosine 3',5'-bisphosphate 3'(2')-phosphohydrolase, EC 3.1.3.7
   H2O + Adenosine 3-5-bisphosphate => Phosphate + AMP + H+  (cytosol)

324. UDP-N-acetyl-D-glucosamine pyrophosphohydrolase (periplasm), EC 3.6.1.45
   H2O + UDP-N-acetylglucosamine => UMP + N-Acetyl-D-glucosamine1-phosphate  (cytosol)

325. UDPgalactose pyrophosphohydrolase, EC 3.6.1.45
   H2O + UDP-galactose => UMP + D-Galactose 1-phosphate  (cytosol)

326. UDP-D-glucuronate pyrophosphohydrolase (periplasm), EC 3.6.1.45
   H2O + UDPglucuronate => UMP + D-Glucuronate 1-phosphate  (cytosol)

327. 1,4-alpha-glucan branching enzyme, EC 2.4.1.18
   Amylose <=> Glycogen  (cytosol)

328. cpd00155 phosphorylase, EC 2.4.1.1
   Phosphate + H+ + Glycogen <=> Glucose-1-phosphate + glycogen(n-1)  (cytosol)

329. glycogen phosphorylase, EC 2.4.1.1
   Phosphate + H+ + branching glycogen <=> Glucose-1-phosphate + glycogen(n-1)branch  (cytosol)

330. glycogen synthase (ADPGlc), EC 2.4.1.21
   ADPglucose + glycogen(n-1) <=> ADP + Glycogen  (cytosol)

331. 1,4-alpha-glucan branching enzyme (glycogen -> bglycogen), EC 2.4.1.18
   Glycogen <=> branching glycogen  (cytosol)

332. glutamate-5-semialdehyde dehydrogenase, EC 1.2.1.41
   NADH + L-Glutamyl 5-phosphate <=> NAD + Phosphate + L-Glutamate5-semialdehyde  (cytosol)

333. fatty-acid--CoA ligase (n-C26:0), peroxisomal, EC 6.2.1.3
   ATP + CoA + H+ + hexacosanoate => PPi + AMP + Hexacosanoyl-CoA  (cytosol)

334. fatty-acid--CoA ligase (n-C24:0), peroxisomal, EC 6.2.1.3
   ATP + CoA + H+ + tetracosanoate => PPi + AMP + Lignoceroyl-CoA  (cytosol)

335. fatty-acyl-ACP hydrolase, EC 3.1.2.14
   H2O + Octadecynoyl-ACP => H+ + ACP + octadecynoate  (cytosol)

336. fatty-acid--CoA ligase (octadecynoate), EC 6.2.1.3
   ATP + CoA + H+ + octadecynoate => PPi + AMP + Octadecynoyl-CoA  (cytosol)

337. fatty-acyl-ACP hydrolase, EC 3.1.2.14
   H2O + Octadecenoyl-ACP => H+ + ACP + octadecenoate  (cytosol)

338. 3-hydroxyacyl-CoA dehydratase (3-hydroxyhexacosyl-CoA), peroxisomal, EC 4.2.1.17
   H2O + trans-Hexacos-2-enoyl-CoA <=> (S)-3-Hydroxyhexacosyl-CoA  (cytosol)

339. NADH dehydrogenase, mitochondrial, EC 1.6.99.3
   NADH + H+ + Ubiquinone-6 => NAD + Ubiquinol-6  (cytosol)

340. 4-amino-5-hydroxymethyl-2-methylpyrimidine synthetase
   AIR => Phosphate + Glycolaldehyde + Toxopyrimidine  (cytosol)

341. cytosine 5-methyltransferase, EC 2.1.1.37
   S-Adenosyl-L-methionine + Cytosine => S-Adenosyl-homocysteine + H+ + 5-Methylcytosine  (cytosol)

342. dihydroxy-acid dehydratase (2,3-dihydroxy-3-methylpentanoate), EC 4.2.1.9
   2,3-Dihydroxy-3-methylvalerate => H2O + (R)-2-Oxo-3-methylpentanoate  (cytosol)

343. alpha-amylase, EC 3.2.1.1
   Starch <=> Dextrin  (cytosol)

344. alpha-N-arabinofuranosidase, EC 3.2.1.55
   2 H2O + Arabinan <=> 3 L-Arabinose  (cytosol)

345. xylan 1,4-beta-xylosidase, EC 3.2.1.37
   H2O + 1,4-beta-D-Xylan <=> Xylose  (cytosol)

346. fatty-acid--CoA ligase (Iso-C16:1), EC 6.2.1.3
   ATP + CoA + Fatty acid (Iso-C16:1) => PPi + AMP + Iso-C16:1 CoA  (cytosol)

347. fatty-acid--CoA ligase (anteiso-C17:1), EC 6.2.1.3
   ATP + CoA + Fatty acid (Anteiso-C17:1) => PPi + AMP + Anteiso-C17:1 CoA  (cytosol)

348. fatty-acid--CoA ligase (Iso-C17:1), EC 6.2.1.3
   ATP + CoA + Fatty acid (Iso-C17:1) => PPi + AMP + Iso-C17:1 CoA  (cytosol)

349. dCMP deaminase (CMP), EC 3.5.4.12
   H2O + CMP + H+ => NH3 + UMP  (cytosol)

350. NAD kinase (GTP), EC 2.7.1.23
   NAD + GTP => NADP + GDP  (cytosol)

351. NAD kinase (dGTP), EC 2.7.1.23
   NAD + dGTP => NADP + dGDP  (cytosol)

352. NAD kinase (dTTP), EC 2.7.1.23
   NAD + TTP => NADP + dTDP  (cytosol)

353. cob(I)alamin adenosyltransferase, EC 2.5.1.17
   H2O + ATP + Cbl <=> Phosphate + PPi + Calomide  (cytosol)

354. CDP-glycerol:poly(glycerophosphate) glycerophosphotransferase, EC 2.7.8.12
   45 CDPglycerol + N-Acetyl-beta-D-mannosaminyl-1,4-N-acetyl-D- glucosaminyldiphosphoundecaprenol => 45 CMP + Prenol-45n teichoic acid  (cytosol)

355. Poly(glycerol-phosphate) alpha-glucosyltransferase, EC 2.4.1.52
   45 UDP-glucose + Prenol-45n teichoic acid => 45 UDP + Prenol-45n teichoic acid-glucose substituted  (cytosol)

356. isoheptadecanoyl-Diacylglycerol kinase, EC 2.7.1.107
   ATP + 1,2-Diisoheptadecanoyl-sn-glycerol => ADP + 1,2-diisoheptadecanoyl-sn-glycerol 3-phosphate  (cytosol)

357. anteisoheptadecanoyl-Diacylglycerol kinase, EC 2.7.1.107
   ATP + 1,2-Dianteisoheptadecanoyl-sn-glycerol => ADP + 1,2-dianteisoheptadecanoyl-sn-glycerol 3-phosphate  (cytosol)

358. isotetradecanoyl-Diacylglycerol kinase, EC 2.7.1.107
   ATP + 1,2-Diisotetradecanoyl-sn-glycerol => ADP + 1,2-diisotetradecanoyl-sn-glycerol 3-phosphate  (cytosol)

359. isopentadecanoyl-Diacylglycerol kinase, EC 2.7.1.107
   ATP + 1,2-Diisopentadecanoyl-sn-glycerol => ADP + 1,2-diisopentadecanoyl-sn-glycerol 3-phosphate  (cytosol)

360. anteisopentadecanoyl-Diacylglycerol kinase, EC 2.7.1.107
   ATP + 1,2-Dianteisopentadecanoyl-sn-glycerol => ADP + 1,2-dianteisopentadecanoyl-sn-glycerol 3-phosphate  (cytosol)

361. isohexadecanoyl-Diacylglycerol kinase, EC 2.7.1.107
   ATP + 1,2-Diisohexadecanoyl-sn-glycerol => ADP + 1,2-diisohexadecanoyl-sn-glycerol 3-phosphate  (cytosol)

362. palmitoyl-lipoteichoic acid synthesis (n=24), linked, unsubstituted, EC 2.7.8.12
   24 CDPglycerol + Diglucosyl-1,2 dipalmitoylglycerol => 24 CMP + Palmitoyllipoteichoic acid (n=24), linked, unsubstituted  (cytosol)

363. palmitoyl-lipoteichoic acid synthesis (n=24), linked, glucose substituted, EC 2.4.1.52
   24 UDP-glucose + Palmitoyllipoteichoic acid (n=24), linked, unsubstituted => 24 UDP + Palmitoyllipoteichoic acid (n=24), linked, glucose substituted  (cytosol)

364. myristoyl-lipoteichoic acid synthesis (n=24), linked, unsubstituted, EC 2.7.8.12
   24 CDPglycerol + Diglucosyl-1,2 dimyristoylglycerol => 24 CMP + Myristoyllipoteichoic acid (n=24), linked, unsubstituted  (cytosol)

365. myristoyl-lipoteichoic acid synthesis (n=24), linked, glucose substituted, EC 2.4.1.52
   24 UDP-glucose + Myristoyllipoteichoic acid (n=24), linked, unsubstituted => 24 UDP + Myristoyllipoteichoic acid (n=24), linked, glucose substituted  (cytosol)

366. stearoyl-lipoteichoic acid synthesis (n=24), linked, unsubstituted, EC 2.7.8.12
   24 CDPglycerol + Diglucosyl-1,2 distearoylglycerol => 24 CMP + Stearoyllipoteichoic acid (n=24), linked, unsubstituted  (cytosol)

367. stearoyl-lipoteichoic acid synthesis (n=24), linked, glucose substituted, EC 2.4.1.52
   24 UDP-glucose + Stearoyllipoteichoic acid (n=24), linked, unsubstituted => 24 UDP + Stearoyllipoteichoic acid (n=24), linked, glucose substituted  (cytosol)

368. isoheptadecanoyl-lipoteichoic acid synthesis (n=24), linked, unsubstituted, EC 2.7.8.12
   24 CDPglycerol + Diglucosyl-1,2 diisoheptadecanoylglycerol => 24 CMP + Isoheptadecanoyllipoteichoic acid (n=24), linked, unsubstituted  (cytosol)

369. isoheptadecanoyl-lipoteichoic acid synthesis (n=24), linked, glucose substituted, EC 2.4.1.52
   24 UDP-glucose + Isoheptadecanoyllipoteichoic acid (n=24), linked, unsubstituted => 24 UDP + Isoheptadecanoyllipoteichoic acid (n=24), linked, glucose substituted  (cytosol)

370. anteisoheptadecanoyl-lipoteichoic acid synthesis (n=24), linked, unsubstituted, EC 2.7.8.12
   24 CDPglycerol + Diglucosyl-1,2 dianteisoheptadecanoylglycerol => 24 CMP + Anteisoheptadecanoyllipoteichoic acid (n=24), linked, unsubstituted  (cytosol)

371. anteisoheptadecanoyl-lipoteichoic acid synthesis (n=24), linked, glucose substituted, EC 2.4.1.52
   24 UDP-glucose + Anteisoheptadecanoyllipoteichoic acid (n=24), linked, unsubstituted => 24 UDP + Anteisoheptadecanoyllipoteichoic acid (n=24), linked, glucose substituted  (cytosol)

372. isotetradecanoyl-lipoteichoic acid synthesis (n=24), linked, unsubstituted, EC 2.7.8.12
   24 CDPglycerol + Diglucosyl-1,2 diisotetradecanoylglycerol => 24 CMP + Isotetradecanoyllipoteichoic acid (n=24), linked, unsubstituted  (cytosol)

373. isotetradecanoyl-lipoteichoic acid synthesis (n=24), linked, glucose substituted, EC 2.4.1.52
   24 UDP-glucose + Isotetradecanoyllipoteichoic acid (n=24), linked, unsubstituted => 24 UDP + Isotetradecanoyllipoteichoic acid (n=24), linked, glucose substituted  (cytosol)

374. isopentadecanoyl-lipoteichoic acid synthesis (n=24), linked, unsubstituted, EC 2.7.8.12
   24 CDPglycerol + Diglucosyl-1,2 diisopentadecanoylglycerol => 24 CMP + Isopentadecanoyllipoteichoic acid (n=24), linked, unsubstituted  (cytosol)

375. isopentadecanoyl-lipoteichoic acid synthesis (n=24), linked, glucose substituted, EC 2.4.1.52
   24 UDP-glucose + Isopentadecanoyllipoteichoic acid (n=24), linked, unsubstituted => 24 UDP + Isopentadecanoyllipoteichoic acid (n=24), linked, glucose substituted  (cytosol)

376. anteisopentadecanoyl-lipoteichoic acid synthesis (n=24), linked, unsubstituted, EC 2.7.8.12
   24 CDPglycerol + Diglucosyl-1,2 dianteisopentadecanoylglycerol => 24 CMP + Anteisopentadecanoyllipoteichoic acid (n=24), linked, unsubstituted  (cytosol)

377. anteisopentadecanoyl-lipoteichoic acid synthesis (n=24), linked, glucose substituted, EC 2.4.1.52
   24 UDP-glucose + Anteisopentadecanoyllipoteichoic acid (n=24), linked, unsubstituted => 24 UDP + Anteisopentadecanoyllipoteichoic acid (n=24), linked, glucose substituted  (cytosol)

378. isohexadecanoyl-lipoteichoic acid synthesis (n=24), linked, unsubstituted, EC 2.7.8.12
   24 CDPglycerol + Diglucosyl-1,2 diisohexadecanoylglycerol => 24 CMP + Isohexadecanoyllipoteichoic acid (n=24), linked, unsubstituted  (cytosol)

379. isohexadecanoyl-lipoteichoic acid synthesis (n=24), linked, glucose substituted, EC 2.4.1.52
   24 UDP-glucose + Isohexadecanoyllipoteichoic acid (n=24), linked, unsubstituted => 24 UDP + Isohexadecanoyllipoteichoic acid (n=24), linked, glucose substituted  (cytosol)

380. fatty-acid--CoA ligase (Iso-C14:0), EC 6.2.1.3
   ATP + CoA + H+ + fa1 => PPi + AMP + Iso-C14:0 CoA  (cytosol)

381. fatty-acid--CoA ligase (anteiso-C15:0), EC 6.2.1.3
   ATP + CoA + H+ + fa4 => PPi + AMP + Anteiso-C15:0 CoA  (cytosol)

382. fatty-acid--CoA ligase (Iso-C15:0), EC 6.2.1.3
   ATP + CoA + H+ + fa3 => PPi + AMP + Iso-C15:0 CoA  (cytosol)

383. fatty-acid--CoA ligase (Iso-C16:0), EC 6.2.1.3
   ATP + CoA + H+ + fa6 => PPi + AMP + Iso-C16:0 CoA  (cytosol)

384. fatty-acid--CoA ligase (anteiso-C17:0), EC 6.2.1.3
   ATP + CoA + H+ + fa12 => PPi + AMP + Anteiso-C17:0 CoA  (cytosol)

385. fatty-acid--CoA ligase (Iso-C17:0), EC 6.2.1.3
   ATP + CoA + H+ + fa11 => PPi + AMP + Iso-C17:0 CoA  (cytosol)

386. S-Adenosyl-L-methionine:tRNA (guanine-N1-)-methyltransferase, EC 2.1.1.31
   S-Adenosyl-L-methionine + tRNA guanine => S-Adenosyl-homocysteine + H+ + tRNA containing N1-methylguanine  (cytosol)

387. S-Adenosyl-L-methionine:tRNA (guanine-N7-)-methyltransferase, EC 2.1.1.33
   S-Adenosyl-L-methionine + tRNA guanine => S-Adenosyl-homocysteine + tRNA containing N7-methylguanine  (cytosol)

388. ferrochelatase
   Fe2+ + Protoporphyrin <=> Heme + 2 H+  (cytosol)

389. 3-Hydroxybutyryl-CoA-hydratase
   H2O + Crotonyl-CoA <=> 3-Hydroxybutyryl-CoA  (cytosol)

390. 3-Hydroxybutyryl-CoA-reductase
   NAD + 3-Hydroxybutyryl-CoA <=> NADH + H+ + Acetoacetyl-CoA  (cytosol)

391. ferredoxin-NADP reductase, EC 1.18.1.2
   NADP + H+ + ferrodoxin (reduced form 4:2) <=> NADPH + ferrodoxin (oxidized form 4:2)  (cytosol)

392. NADH dehydrogenase (methylmenaquinone7 & no proton), EC 1.6.99.3
   NADH + H+ + methylmenaquinone 7 => NAD + methymenaquinol 7  (cytosol)

393. proline oxidase, EC 1.5.1.2
   L-Proline + Ubiquinone-8 => H+ + 1-Pyrroline-5-carboxylate + Ubiquinol-8  (cytosol)

394. Peptidoglycan subunit synthesis
   2 Undecaprenyl-diphospho-N-acetylmuramoyl--N-acetylglucosamine-L-ala-D-glu-meso-2-6-diaminopimeloyl-D-ala-D-ala => 2 H+ + 2 Bactoprenyl diphosphate + two linked disacharide pentapeptide murein units (uncrosslinked, middle of chain)  (cytosol)

395. ATP:N-acetyl-D-hexosamine 1-phosphotransferase, EC 2.7.1.162
   ATP + N-Acetyl-D-hexosamine <=> ADP + N-Acetyl-alpha-D-hexosamine 1-phosphate  (cytosol)

396. [enzyme]-S-sulfanylcysteine:tRNA-uridine sulfurtransferase(ATP-hydrolysing), EC 2.8.1.4
   ATP + tRNA uridine + C15812 <=> PPi + AMP + C15811 + tRNA containing s2U  (cytosol)

397. AMP,sulfite:(acceptor) oxidoreductase, EC 1.8.99.2
   AMP + Cytochrome c3+ + Selenite => 2 H+ + Cytochrome c2+ + Adenylylselenate  (cytosol)

398. AMP,sulfite:(acceptor) oxidoreductase, EC 1.8.99.2
   2 Cytochrome c2+ + Adenylylselenate => AMP + 2 Cytochrome c3+ + Selenite  (cytosol)

399. ATP:[protein]-L-tyrosine O-phosphotransferase (receptor-type), EC 2.7.10.1, 2.7.10.2, 2.7.12.1, 2.7.12.2
   ATP + Protein tyrosine => ADP + Protein tyrosine phosphate  (cytosol)

400. Protein-tyrosine-phosphate phosphohydrolase, EC 3.1.3.48
   H2O + Protein tyrosine phosphate => Phosphate + H+ + Protein tyrosine  (cytosol)